Organism: Spiribacter salinus M19-40. Proteins placed by automatic annotation (unreviewed entries).

Sub-pathway: malonyl-CoA from acetyl-CoA
Step 1 of 1: biotin carboxylase (EC 6.3.4.14). Genes: SPISAL_00600 (R4VD46)
  N(6)-biotinyl-L-lysyl-[protein] + hydrogencarbonate + ATP = N(6)-carboxybiotinyl-L-lysyl-[protein] + ADP + phosphate + H(+) [RHEA:13501]
Step 1 of 1: acetyl-CoA carboxytransferase (EC 2.1.3.15). Genes: accA (SPISAL_04420, R4VN31), accD (SPISAL_06445, R4VPF3)
  N(6)-carboxybiotinyl-L-lysyl-[protein] + acetyl-CoA = N(6)-biotinyl-L-lysyl-[protein] + malonyl-CoA [RHEA:54728]

Pathway: malonyl-CoA biosynthesis (lipid metabolism) in Spiribacter salinus M19-40.
